LPS core biosynthesis in Coprobacter secundus subsp. similis

Class: Bacterial outer membrane biogenesis. Proteins placed by automatic annotation (unreviewed entries).

Member: lipid IVA 3-deoxy-D-manno-octulosonic acid transferase (EC 2.4.99.12). Genes: Cop2CBH44_25030 (A0A7G1HX30)
  lipid IVA (E. coli) + CMP-3-deoxy-beta-D-manno-octulosonate = alpha-Kdo-(2->6)-lipid IVA (E. coli) + CMP + H(+) [RHEA:28066]
